A KEGG organism pathway
Organism: Sphingosinicella sp. BN140058 (Prokaryotes > Bacteria > Alphaproteobacteria > Sphingosinicella)
Projected from a reference pathway through KEGG orthologs, so not all of it need apply to this organism.

[Reaction sequence 1 (genes listed for only part of it)]
1. Hydroxyproline <=> cis-4-Hydroxy-D-proline (R03296, EC 5.1.1.8). Catalysed by 4-hydroxyproline epimerase: ETR14_21130.
2. cis-4-Hydroxy-D-proline => 1-Pyrroline-4-hydroxy-2-carboxylate. Reaction R11428. No gene is listed for this step.
3. 1-Pyrroline-4-hydroxy-2-carboxylate => 2,5-Dioxopentanoate. 1-Pyrroline-4-hydroxy-2-carboxylate + H2O <=> 2,5-Dioxopentanoate + Ammonia (R02280, EC 3.5.4.22). Catalysed by 1-pyrroline-4-hydroxy-2-carboxylate deaminase: ETR14_21125.
4. 2,5-Dioxopentanoate => 2-Oxoglutarate. 2,5-Dioxopentanoate + NADP+ + H2O <=> 2-Oxoglutarate + NADPH + H+ (R00264, EC 1.2.1.26). Catalysed by 2,5-dioxopentanoate dehydrogenase: ETR14_25115.

[Further reactions]
D-Arginine => 5-Guanidino-2-oxopentanoate. D-Arginine + Acceptor + H2O <=> 5-Guanidino-2-oxopentanoate + Ammonia + Reduced acceptor (R11018, EC 1.4.99.6). Catalysed by D-arginine dehydrogenase: ETR14_01540, ETR14_25785.
L-Alanine <=> D-Alanine (R00401, EC 5.1.1.1). Catalysed by alanine racemase: alr (ETR14_02605).
D-Alanine => D-Alanyl-D-alanine. ATP + 2 D-Alanine <=> ADP + Orthophosphate + D-Alanyl-D-alanine (R01150, EC 6.3.2.4). Catalysed by D-alanine-D-alanine ligase: ETR14_01965, ETR14_15000, ETR14_15520.
L-Aspartate <=> D-Aspartate (R00491, EC 5.1.1.13). Catalysed by aspartate racemase: ETR14_19230.
D-Glutamine => D-Glutamate. D-Glutamine + H2O <=> D-Glutamate + Ammonia (R01579, EC 3.5.1.2). Catalysed by glutaminase: ETR14_03770; phosphoribosylformylglycinamidine synthase subunit PurQ / glutaminase: purQ (ETR14_19125).
D-Glutamate => UDP-N-acetylmuramoyl-L-alanyl-D-glutamate. ATP + UDP-N-acetylmuramoyl-L-alanine + D-Glutamate <=> ADP + Orthophosphate + UDP-N-acetylmuramoyl-L-alanyl-D-glutamate (R02783, EC 6.3.2.9). Catalysed by UDP-N-acetylmuramoylalanine--D-glutamate ligase: murD (ETR14_15495).
D-Glutamate => N-Acetyl-D-glutamate. D-Glutamate + Acetyl-CoA <=> N-Acetyl-D-glutamate + CoA (R13096, EC 2.3.1.-). Catalysed by D-glutamate N-acetyltransferase: ETR14_06360, ETR14_16800.
N-Acetyl-D-glutamate <=> N-Acetyl-L-glutamate (R13097, EC 5.1.1.25). Catalysed by L-Ala-D/L-Glu epimerase / N-acetyl-D-glutamate racemase: ETR14_06365, ETR14_16815.
L-Glutamate <=> D-Glutamate (R00260, EC 5.1.1.3). Catalysed by glutamate racemase: ETR14_25540.
LL-2,6-Diaminoheptanedioate <=> meso-2,6-Diaminoheptanedioate (R02735, EC 5.1.1.7). Catalysed by diaminopimelate epimerase: ETR14_20480.
meso-2,6-Diaminoheptanedioate => L-Lysine. meso-2,6-Diaminoheptanedioate <=> L-Lysine + CO2 (R00451, EC 4.1.1.20). Catalysed by diaminopimelate decarboxylase: lysA (ETR14_03385), ETR14_23430.

[Compounds on the reference map, across all species]
Pyruvate; L-Glutamate; 2-Oxoglutarate; Oxaloacetate; Glycine; L-Alanine; L-Lysine; L-Aspartate; L-Arginine; L-Glutamine; L-Serine; L-Methionine; L-Ornithine; L-Phenylalanine; Acetaldehyde; L-Cysteine; D-Alanine; Putrescine; L-Histidine; L-Proline; Phenylpyruvate; L-Threonine; D-Glutamate; D-Aspartate; 5-Aminopentanoate; 2,5-Dioxopentanoate; D-Ornithine; N-Acetyl-L-glutamate; LL-2,6-Diaminoheptanedioate; meso-2,6-Diaminoheptanedioate; UDP-N-acetylmuramoyl-L-alanyl-D-glutamate; D-Lysine; D-Serine; D-Proline; D-Arginine; D-Cysteine; D-Glutamine; D-Threonine; D-Methionine; D-Alanyl-D-alanine; 5-Amino-2-oxopentanoic acid; Hydroxyproline; 4-Methylthio-2-oxobutanoic acid; Bacitracin; Cadaverine; D-Lombricine; 5-Oxo-D-proline; D-Phenylalanine; N-Phospho-D-lombricine; 6-Amino-2-oxohexanoate; 2-Amino-4-oxopentanoic acid; cis-4-Hydroxy-D-proline; 1-Pyrroline-2-carboxylate; 5-Guanidino-2-oxopentanoate; 5-D-Glutamyl-D-glutamyl-peptide; (2R,4S)-2,4-Diaminopentanoate; O-D-Alanyl-poly(ribitol phosphate); 1-Pyrroline-4-hydroxy-2-carboxylate; D-Alanyl-alanyl-poly(glycerolphosphate); (2R,5S)-2,5-Diaminohexanoate; N-Acetyl-D-phenylalanine; 2-Amino-5-oxohexanoate; Linatine; 2-Oxo-4-hydroxy-5-aminovalerate; Pyrrole-2-carboxylate; D-Histidine; Staphylopine; (2S)-2-Amino-4-{[(1R)-1-carboxy-2-(1H-imidazol-4-yl)ethyl]amino}butanoate; N-Acetyl-D-glutamate

The pathway described above: D-Amino acid metabolism - Sphingosinicella sp. BN140058
KEGG pathway sphs00470
Class: Metabolism > Metabolism of other amino acids

[Related pathways]
Glycolysis / Gluconeogenesis; Citrate cycle (TCA cycle); Alanine, aspartate and glutamate metabolism; Glycine, serine and threonine metabolism; Cysteine and methionine metabolism; Lysine biosynthesis; Lysine degradation; Arginine and proline metabolism; Histidine metabolism; Phenylalanine metabolism; Peptidoglycan biosynthesis; Pyruvate metabolism
